Organism: Oryza sativa Kitaake
Source: MapMan bin assignment (PLAZA 5.0)

Genes assigned to this bin (1):
- OsKitaake08g019500

MapMan bin: RNA processing > pre-mRNA splicing > spliceosome-associated non-snRNP factor activities > splicing factor (SLU7)
Identifier: 16.2.6.9
Parent bin: RNA processing > pre-mRNA splicing > spliceosome-associated non-snRNP factor activities
